MapMan bin: Coenzyme metabolism > prenylquinone biosynthesis > ubiquinone biosynthesis > 4-hydroxybenzoate:polyprenyl diphosphate transferase (COQ2)
Species: Setaria viridis
Database: MapMan bin assignment (PLAZA 5.0)
Identifier: 7.8.3.1
Parent bin: Coenzyme metabolism > prenylquinone biosynthesis > ubiquinone biosynthesis

Genes assigned to this bin (3):
- LOC117841016 (4-hydroxybenzoate polyprenyltransferase, mitochondrial)
- LOC117841674 (4-hydroxybenzoate polyprenyltransferase, mitochondrial)
- Sevir.4G176600
